Pathway: Pyrimidine metabolism - Streptomyces coeruleorubidus
KEGG pathway scoe00240
Organism: Streptomyces coeruleorubidus (Prokaryotes > Bacteria > Actinomycetota > Streptomyces)
Genes are placed on KEGG's reference pathway by orthology. The organism may not use every step.
Class: Metabolism > Nucleotide metabolism

[Pyrimidine deoxyribonucleotide biosynthesis, UDP => dTTP (module M00938, complete in this genome)]
1. UDP => dUDP. dUDP + Thioredoxin disulfide + H2O <=> Thioredoxin + UDP (R02018, EC 1.17.4.1). Catalysed by ribonucleoside-diphosphate reductase alpha chain: CP976_28760, CP976_31845; ribonucleoside-diphosphate reductase beta chain: CP976_28755.
2. dUDP <=> dUTP. ATP + dUDP <=> ADP + dUTP (R02331, EC 2.7.4.6). Catalysed by nucleoside-diphosphate kinase: CP976_15200.
3. dUTP => dUMP. dUTP + H2O <=> dUMP + Diphosphate (R02100, EC 3.6.1.23). Catalysed by dUTP diphosphatase: CP976_32140.
4. dUMP => dTMP. 5,10-Methylenetetrahydrofolate + dUMP + NADPH + H+ <=> Tetrahydrofolate + dTMP + NADP+ (R06613, EC 2.1.1.148). Catalysed by thymidylate synthase (FAD): CP976_31515.
5. dTMP => dTDP. ATP + dTMP <=> ADP + dTDP (R02094, EC 2.7.4.9). Catalysed by dTMP kinase: CP976_24000.
6. dTDP <=> dTTP. ATP + dTDP <=> ADP + dTTP (R02093, EC 2.7.4.6). Catalysed by nucleoside-diphosphate kinase: CP976_15200.

[Pyrimidine ribonucleotide biosynthesis, UMP => UDP/UTP,CDP/CTP (module M00052, complete in this genome)]
1. UMP <=> UDP. ATP + UMP <=> ADP + UDP (R00158, EC 2.7.4.22). Catalysed by uridylate kinase: CP976_31015.
2. UDP <=> UTP. ATP + UDP <=> ADP + UTP (R00156, EC 2.7.4.6). Catalysed by nucleoside-diphosphate kinase: CP976_15200.
3. UTP => CTP. ATP + UTP + Ammonia <=> ADP + Orthophosphate + CTP (R00571, EC 6.3.4.2). Catalysed by CTP synthase: CP976_10050. Alternatively: ATP + UTP + L-Glutamine + H2O <=> ADP + Orthophosphate + CTP + L-Glutamate (R00573, EC 6.3.4.2). Catalysed by CTP synthase: CP976_10050.
4. CTP <=> CDP. ATP + CDP <=> ADP + CTP (R00570, EC 2.7.4.6). Catalysed by nucleoside-diphosphate kinase: CP976_15200.

[Deoxyribonucleotide biosynthesis, ADP/GDP/CDP/UDP => dATP/dGTP/dCTP/dUTP (module M00053, complete in this genome)]
1. ADP => dADP. dADP + Thioredoxin disulfide + H2O <=> Thioredoxin + ADP (R02017, EC 1.17.4.1). Catalysed by ribonucleoside-diphosphate reductase alpha chain: CP976_28760, CP976_31845; ribonucleoside-diphosphate reductase beta chain: CP976_28755.
2. dADP => dATP. ATP + dADP <=> ADP + dATP (R01137, EC 2.7.4.6). Catalysed by nucleoside-diphosphate kinase: CP976_15200.
3. New starting compound: GDP => dGDP. dGDP + Thioredoxin disulfide + H2O <=> GDP + Thioredoxin (R02019, EC 1.17.4.1). Catalysed by ribonucleoside-diphosphate reductase alpha chain: CP976_28760, CP976_31845; ribonucleoside-diphosphate reductase beta chain: CP976_28755.
4. dGDP => dGTP. ATP + dGDP <=> ADP + dGTP (R01857, EC 2.7.4.6). Catalysed by nucleoside-diphosphate kinase: CP976_15200.
5. New starting compound: CDP => dCDP. dCDP + Thioredoxin disulfide + H2O <=> Thioredoxin + CDP (R02024, EC 1.17.4.1). Catalysed by ribonucleoside-diphosphate reductase alpha chain: CP976_28760, CP976_31845; ribonucleoside-diphosphate reductase beta chain: CP976_28755.
6. dCDP <=> dCTP. ATP + dCDP <=> ADP + dCTP (R02326, EC 2.7.4.6). Catalysed by nucleoside-diphosphate kinase: CP976_15200.
7. New starting compound: UDP => dUDP. Reaction R02018 (CP976_28760, CP976_31845, CP976_28755), as in step 1 of module M00938.
8. dUDP <=> dUTP. Reaction R02331 (CP976_15200), as in step 2 of module M00938.

[De novo pyrimidine biosynthesis, glutamine (+ PRPP) => UMP (module M00051, partly present)]
1. L-Glutamine => Carbamoyl phosphate. 2 ATP + L-Glutamine + HCO3- + H2O <=> 2 ADP + Orthophosphate + L-Glutamate + Carbamoyl phosphate (R00575, EC 6.3.5.5). Catalysed by carbamoyl-phosphate synthase large subunit: CP976_08355; carbamoyl-phosphate synthase small subunit: CP976_08360.
2. Carbamoyl phosphate => N-Carbamoyl-L-aspartate. Carbamoyl phosphate + L-Aspartate <=> Orthophosphate + N-Carbamoyl-L-aspartate (R01397, EC 2.1.3.2). Catalysed by aspartate carbamoyltransferase catalytic subunit: CP976_08375.
3. N-Carbamoyl-L-aspartate <=> (S)-Dihydroorotate. (S)-Dihydroorotate + H2O <=> N-Carbamoyl-L-aspartate (R01993, EC 3.5.2.3). Catalysed by dihydroorotase: CP976_08370.
4. (S)-Dihydroorotate <=> Orotate. (S)-Dihydroorotate + Quinone <=> Orotate + Hydroquinone (R01868, EC 1.3.5.2). Catalysed by dihydroorotate dehydrogenase: CP976_08350.
5. Orotate + 5-Phospho-alpha-D-ribose 1-diphosphate <=> Orotidine 5'-phosphate. Orotidine 5'-phosphate + Diphosphate <=> Orotate + 5-Phospho-alpha-D-ribose 1-diphosphate (R01870, EC 2.4.2.10). Catalysed by orotate phosphoribosyltransferase: CP976_23540.
6. Orotidine 5'-phosphate => UMP. Orotidine 5'-phosphate <=> UMP + CO2 (R00965, EC 4.1.1.23). Catalysed by orotidine-5'-phosphate decarboxylase: pyrF (CP976_08345).

[Pyrimidine degradation, uracil => beta-alanine, thymine => 3-aminoisobutanoate (module M00046, partly present)]
1. Uracil <=> 5,6-Dihydrouracil. Reaction R00978 or R00977. No gene is listed for this step.
2. 5,6-Dihydrouracil <=> 3-Ureidopropionate. 5,6-Dihydrouracil + H2O <=> 3-Ureidopropionate (R02269, EC 3.5.2.2). Catalysed by dihydropyrimidinase: hydA (CP976_35100).
3. 3-Ureidopropionate => beta-Alanine. 3-Ureidopropionate + H2O <=> beta-Alanine + CO2 + Ammonia (R00905, EC 3.5.1.6). Catalysed by beta-ureidopropionase: CP976_35080, CP976_35095; beta-ureidopropionase / N-carbamoyl-L-amino-acid hydrolase: CP976_17895.
4. New starting compound: Thymine <=> (R)-5,6-Dihydrothymine. Reaction R01415 or R11026. No gene is listed for this step.
5. (R)-5,6-Dihydrothymine <=> (R)-3-Ureidoisobutyrate. (R)-5,6-Dihydrothymine + H2O <=> (R)-3-Ureidoisobutyrate (R03055, EC 3.5.2.2). Catalysed by dihydropyrimidinase: hydA.
6. (R)-3-Ureidoisobutyrate => (R)-3-Amino-2-methylpropanoate. (R)-3-Ureidoisobutyrate + H2O <=> (R)-3-Amino-2-methylpropanoate + CO2 + Ammonia (R04666, EC 3.5.1.6). Catalysed by beta-ureidopropionase: CP976_35080, CP976_35095; beta-ureidopropionase / N-carbamoyl-L-amino-acid hydrolase: CP976_17895.

[Further reactions]
* 3-Oxopropanoate => 3-Hydroxypropanoate. 3-Hydroxypropanoate + NADP+ <=> 3-Oxopropanoate + NADPH + H+ (R09289, EC 1.1.1.-). Catalysed by 3-hydroxypropanoate dehydrogenase: CP976_27955.
* Uracil => UMP. UMP + Diphosphate <=> Uracil + 5-Phospho-alpha-D-ribose 1-diphosphate (R00966, EC 2.4.2.9). Catalysed by uracil phosphoribosyltransferase: CP976_21325; pyrimidine operon attenuation protein / uracil phosphoribosyltransferase: pyrR (CP976_08380).
* UMP => Uridine. UMP + H2O <=> Uridine + Orthophosphate (R00963, EC 3.1.3.5). Catalysed by 5'-nucleotidase: CP976_02495, CP976_20585; 5'-nucleotidase: CP976_16565.
* Uracil <=> Pseudouridine 5'-phosphate. Uracil + D-Ribose 5-phosphate <=> Pseudouridine 5'-phosphate + H2O (R01055, EC 4.2.1.70). Catalysed by pseudouridylate synthase: CP976_11320.
* dUMP => dUDP. ATP + dUMP <=> ADP + dUDP (R02098, EC 2.7.4.9). Catalysed by dTMP kinase: CP976_24000.
* dUMP => Deoxyuridine. dUMP + H2O <=> Deoxyuridine + Orthophosphate (R02102, EC 3.1.3.5). Catalysed by 5'-nucleotidase: CP976_02495, CP976_20585; 5'-nucleotidase: CP976_16565.
* Deoxyuridine => dUMP. ATP + Deoxyuridine <=> ADP + dUMP (R02099, EC 2.7.1.21). Catalysed by thymidine kinase: CP976_32070.
* Deoxyuridine <=> Uracil. Deoxyuridine + Orthophosphate <=> Uracil + 2-Deoxy-D-ribose 1-phosphate (R02484, EC 2.4.2.4). Catalysed by thymidine phosphorylase: CP976_27150.
* dTMP => Thymidine. dTMP + H2O <=> Thymidine + Orthophosphate (R01569, EC 3.1.3.5). Catalysed by 5'-nucleotidase: CP976_02495, CP976_20585; 5'-nucleotidase: CP976_16565.
* Thymidine => dTMP. ATP + Thymidine <=> ADP + dTMP (R01567, EC 2.7.1.21). Catalysed by thymidine kinase: CP976_32070.
* Thymidine <=> Thymine + 2-Deoxy-D-ribose 1-phosphate. Thymidine + Orthophosphate <=> Thymine + 2-Deoxy-D-ribose 1-phosphate (R01570, EC 2.4.2.4). Catalysed by thymidine phosphorylase: CP976_27150.
* dTTP => dTMP. dTTP + H2O <=> dTMP + Diphosphate (R11323, EC 3.6.1.-). Catalysed by nucleoside triphosphate pyrophosphatase: CP976_27320.
* UTP => UMP. UTP + H2O <=> UMP + Diphosphate (R00662, EC 3.6.1.-). Catalysed by nucleoside triphosphate pyrophosphatase: CP976_27320.
* CTP => CMP. CTP + H2O <=> CMP + Diphosphate (R00515, EC 3.6.1.-). Catalysed by nucleoside triphosphate pyrophosphatase: CP976_27320.
* Cytosine => Uracil. Cytosine + H2O <=> Uracil + Ammonia (R00974, EC 3.5.4.1). Catalysed by cytosine/creatinine deaminase: CP976_25850.
* CMP => Cytidine. CMP + H2O <=> Cytidine + Orthophosphate (R00511, EC 3.1.3.5). Catalysed by 5'-nucleotidase: CP976_02495, CP976_20585; 5'-nucleotidase: CP976_16565.
* CMP <=> CDP. ATP + CMP <=> ADP + CDP (R00512, EC 2.7.4.25). Catalysed by CMP/dCMP kinase: CP976_09985.
* dCMP => Deoxycytidine. dCMP + H2O <=> Deoxycytidine + Orthophosphate (R01664, EC 3.1.3.5). Catalysed by 5'-nucleotidase: CP976_02495, CP976_20585; 5'-nucleotidase: CP976_16565.
* dCMP <=> dCDP. ATP + dCMP <=> ADP + dCDP (R01665, EC 2.7.4.25). Catalysed by CMP/dCMP kinase: CP976_09985.
* 2'-Deoxy-5-hydroxymethylcytidine-5'-diphosphate => 2'-Deoxy-5-hydroxymethylcytidine-5'-triphosphate. 2'-Deoxy-5-hydroxymethylcytidine-5'-diphosphate + ATP <=> 2'-Deoxy-5-hydroxymethylcytidine-5'-triphosphate + ADP (R00139, EC 2.7.4.6). Catalysed by nucleoside-diphosphate kinase: CP976_15200.
* Deoxycytidine => Deoxyuridine. Deoxycytidine + H2O <=> Deoxyuridine + Ammonia (R02485, EC 3.5.4.5). Catalysed by cytidine deaminase: CP976_27145.
* dCTP => dUTP. dCTP + H2O <=> dUTP + Ammonia (R02325, EC 3.5.4.13). Catalysed by dCTP deaminase: CP976_23330.
* Cytidine => Uridine. Cytidine + H2O <=> Uridine + Ammonia (R01878, EC 3.5.4.5). Catalysed by cytidine deaminase: CP976_27145.
* 5-Methylcytosine => Thymine. 5-Methylcytosine + H2O <=> Thymine + Ammonia (R01411, EC 3.5.4.1). Catalysed by cytosine/creatinine deaminase: CP976_25850.
* 2',3'-Cyclic UMP => 3'-UMP. 2',3'-Cyclic UMP + H2O <=> 3'-UMP (R03538, EC 3.1.4.16). Catalysed by 2',3'-cyclic-nucleotide 2'-phosphodiesterase / 3'-nucleotidase: CP976_11635.
* 3'-UMP => Uridine. 3'-UMP + H2O <=> Uridine + Orthophosphate (R01877, EC 3.1.3.6). Catalysed by 2',3'-cyclic-nucleotide 2'-phosphodiesterase / 3'-nucleotidase: CP976_11635.
* 2',3'-Cyclic CMP => 3'-CMP. 2',3'-Cyclic CMP + H2O <=> 3'-CMP (R03929, EC 3.1.4.16). Catalysed by 2',3'-cyclic-nucleotide 2'-phosphodiesterase / 3'-nucleotidase: CP976_11635.
* 3'-CMP => Cytidine. 3'-CMP + H2O <=> Cytidine + Orthophosphate (R02370, EC 3.1.3.6). Catalysed by 2',3'-cyclic-nucleotide 2'-phosphodiesterase / 3'-nucleotidase: CP976_11635.

[Compounds on the reference map, across all species]
UDP; DNA; RNA; CMP; CTP; L-Glutamine; UTP; Urea; beta-Alanine; UMP; Uracil; CDP; 5-Phospho-alpha-D-ribose 1-diphosphate; Carbamoyl phosphate; Thymine; Thymidine; 3-Oxopropanoate; dCMP; Orotate; Uridine; (S)-Dihydroorotate; dTDP; dTMP; dUMP; Cytosine; Malonate; 5,6-Dihydrouracil; N-Carbamoyl-L-aspartate; dCTP; dTTP; dUTP; Cytidine; Deoxyuridine; 2-Deoxy-D-ribose 1-phosphate; dCDP; Barbiturate; Deoxycytidine; 3',5'-Cyclic CMP; 3-Hydroxypropanoate; Orotidine 5'-phosphate; Pseudouridine 5'-phosphate; (R)-3-Amino-2-methylpropanoate; dUDP; 3'-UMP; Carbamate; Pseudouridine; Methylmalonate; 2',3'-Cyclic CMP; 2',3'-Cyclic UMP; 5-Methylcytosine; 3-Ureidopropionate; 5-Hydroxymethyldeoxycytidylate; 5-Methylbarbiturate; 3'-CMP; P1,P4-Bis(5'-uridyl) tetraphosphate; 2'-Deoxy-5-hydroxymethylcytidine-5'-diphosphate; 2'-Deoxy-5-hydroxymethylcytidine-5'-triphosphate; 3-Oxo-3-ureidopropanoate; (Z)-3-Ureidoacrylate peracid; (Z)-3-Peroxyaminoacrylate; Aminoacrylate; Ureidoacrylate; 3-Oxo-3-ureidoisobutyrate; (R)-5,6-Dihydrothymine; (R)-3-Ureidoisobutyrate; 3',5'-Cyclic UMP

[Modules complete in this genome]
* Pyrimidine ribonucleotide biosynthesis, UMP => UDP/UTP,CDP/CTP (M00052)
* Deoxyribonucleotide biosynthesis, ADP/GDP/CDP/UDP => dATP/dGTP/dCTP/dUTP (M00053)
* Pyrimidine deoxyribonucleotide biosynthesis, UDP => dTTP (M00938)

[Related pathways]
* Pentose phosphate pathway; Arginine biosynthesis; Alanine, aspartate and glutamate metabolism; Valine, leucine and isoleucine degradation; beta-Alanine metabolism
